EMBL GEMs Kordia zhangzhouensis MCCC 1A00726: Lysine biosynthesis
Organism: Kordia zhangzhouensis MCCC 1A00726
4 reactions and 3 genes.
The model file names no subsystems; reactions are grouped by the subsystem or pathway that their identifiers have in BiGG, VMH, KEGG or MetaCyc, so a group may be only a fragment of its pathway.

reaction | equation | compartment | EC | gene rule | PMID
Dihydrodipicolinate reductase (NADH) reversible | 2,3-Dihydrodipicolinate + H+ + NADH <=> NAD+ + 2,3,4,5-Tetrahydrodipicolinate | cytosol | 1.3.1.26 | WP_046744218.1 | -
L-2,3,4,5-tetrahydrodipicolinate N2-acetyltransferase | Acetyl-CoA + H2O + 2,3,4,5-Tetrahydrodipicolinate => CoA + N-Acetyl-L-2-amino-6-oxopimelate | cytosol | 2.3.1.89 | WP_046743543.1 | -
E N-acetyl-L,L-diaminopimelate aminotransferase | L-Glutamate + N-Acetyl-L-2-amino-6-oxopimelate <=> 2-Oxoglutarate + N6-Acetyl-LL-2,6-diaminoheptanedioate | cytosol | 2.6.1.- | WP_046743717.1 | -
N-acetyl-L,L-diaminopimelate deacetylase | H2O + N6-Acetyl-LL-2,6-diaminoheptanedioate <=> LL-2,6-Diaminoheptanedioate + Acetate | cytosol | 3.5.1.47 | - | -

Genes: WP_046743717.1, WP_046744218.1, WP_046743543.1